Galactose metabolism in Marinobacter similis

Class: Carbohydrate metabolism. Proteins placed by automatic annotation (unreviewed entries).

Member: UDP-glucose 4-epimerase (EC 5.1.3.2). Genes: AU14_00690 (W5YF55)
  UDP-alpha-D-glucose = UDP-alpha-D-galactose [RHEA:22168]
